Amino Acid Metabolism in Planococcus kocurii ATCC 43650
Subsystem of EMBL GEMs Planococcus kocurii ATCC 43650, a genome-scale metabolic model of Planococcus kocurii ATCC 43650. It holds 3 reactions and 3 genes.
The model file names no subsystems; reactions are grouped by the subsystem or pathway that their identifiers have in BiGG, VMH, KEGG or MetaCyc, so a group may be only a fragment of its pathway.

reaction | equation | compartment | EC | gene rule | PMID
L-alanine dehydrogenase | L-Alanine + H2O + Nicotinamide adenine dinucleotide => H+ + Nicotinamide adenine dinucleotide - reduced + Ammonium + Pyruvate | cytosol | 1.4.1.1 | WP_058385327.1 or WP_078080635.1 | -
Pyridoxal-5-phosphate synthase | Glyceraldehyde 3-phosphate + L-Glutamine + Alpha-D-Ribose 5-phosphate => L-Glutamate + H+ + 3 H2O + Phosphate + Pyridoxal 5'-phosphate | cytosol | - | - | -
Ornithine transacetylase | N2-Acetyl-L-ornithine + L-Glutamate <=> N-Acetyl-L-glutamate + Ornithine | cytosol | 2.3.1.35 | WP_058384281.1 | -

Genes: WP_058385327.1, WP_078080635.1, WP_058384281.1